Carbohydrate metabolism > nucleotide sugar biosynthesis > UDP-N-acetylglucosamine biosynthesis > salvage biosynthesis
Solanum tuberosum, MapMan bin assignment (PLAZA 5.0)

Identifier: 3.13.9.2
Parent bin: Carbohydrate metabolism > nucleotide sugar biosynthesis > UDP-N-acetylglucosamine biosynthesis
Child terms with annotated genes: Carbohydrate metabolism > nucleotide sugar biosynthesis > UDP-N-acetylglucosamine biosynthesis > salvage biosynthesis > N-acetylglucosamine kinase (2)

Carbohydrate metabolism > nucleotide sugar biosynthesis > UDP-N-acetylglucosamine biosynthesis > salvage biosynthesis > N-acetylglucosamine kinase (2):
PGSC0003DMG401028079, PGSC0003DMG400021156
